Adenosylcobalamin biosynthesis in Salipiger abyssi

Class: Cofactor biosynthesis. Proteins placed by automatic annotation (unreviewed entries).

Sub-pathway: cob(II)yrinate a,c-diamide from precorrin-2 (aerobic route)
Step 9 of 10: hydrogenobyrinic acid a,c-diamide synthase (glutamine-hydrolyzing) (EC 6.3.5.9). Genes: cobB (Ga0080574_TMP1474, A0A1P8UR65)
  hydrogenobyrinate + 2 L-glutamine + 2 ATP + 2 H2O = hydrogenobyrinate a,c-diamide + 2 L-glutamate + 2 ADP + 2 phosphate + 2 H(+) [RHEA:12544]

Sub-pathway: adenosylcobalamin from cob(II)yrinate a,c-diamide
Step 2 of 7: corrinoid adenosyltransferase (EC 2.5.1.17). Genes: Ga0080574_TMP2949 (A0A1P8UV62)
  2 cob(II)yrinate a,c diamide + reduced [electron-transfer flavoprotein] + 2 ATP = 2 adenosylcob(III)yrinate a,c-diamide + 2 triphosphate + oxidized [electron-transfer flavoprotein] + 3 H(+) [RHEA:11528]
  2 cob(II)alamin + reduced [electron-transfer flavoprotein] + 2 ATP = 2 adenosylcob(III)alamin + 2 triphosphate + oxidized [electron-transfer flavoprotein] + 3 H(+) [RHEA:28671]
Step 2 of 7: corrinoid adenosyltransferase (EC 2.5.1.17). Genes: Ga0080574_TMP2507 (A0A1P8UTX6)
  2 cob(II)alamin + reduced [electron-transfer flavoprotein] + 2 ATP = 2 adenosylcob(III)alamin + 2 triphosphate + oxidized [electron-transfer flavoprotein] + 3 H(+) [RHEA:28671]
  2 cob(II)yrinate a,c diamide + reduced [electron-transfer flavoprotein] + 2 ATP = 2 adenosylcob(III)yrinate a,c-diamide + 2 triphosphate + oxidized [electron-transfer flavoprotein] + 3 H(+) [RHEA:11528]
Step 5 of 7: adenosylcobinamide-phosphate guanylyltransferase (EC 2.7.7.62); adenosylcobinamide kinase (EC 2.7.1.156). Genes: Ga0080574_TMP2075 (A0A1P8USM3)
  adenosylcob(III)inamide phosphate + GTP + H(+) = adenosylcob(III)inamide-GDP + diphosphate [RHEA:22712]
  adenosylcob(III)inamide + GTP = adenosylcob(III)inamide phosphate + GDP + H(+) [RHEA:15765]
  adenosylcob(III)inamide + ATP = adenosylcob(III)inamide phosphate + ADP + H(+) [RHEA:15769]
Step 7 of 7: adenosylcobinamide-GDP ribazoletransferase (EC 2.7.8.26). Genes: cobS (Ga0080574_TMP2073, A0A1P8USS4)
  alpha-ribazole + adenosylcob(III)inamide-GDP = adenosylcob(III)alamin + GMP + H(+) [RHEA:16049]
  alpha-ribazole 5'-phosphate + adenosylcob(III)inamide-GDP = adenosylcob(III)alamin 5'-phosphate + GMP + H(+) [RHEA:23560]

Not placed at a step:
Other members. Genes: Ga0080574_TMP1470 (A0A1P8UQW6), Ga0080574_TMP1469 (A0A1P8UQW7), Ga0080574_TMP1471 (A0A1P8UQW9), Ga0080574_TMP1467 (A0A1P8UQX9), Ga0080574_TMP1468 (A0A1P8UQY1), Ga0080574_TMP1473 (A0A1P8UR07), cobQ (Ga0080574_TMP1884, A0A1P8USA9), cobD (Ga0080574_TMP2077, A0A1P8USM8), Ga0080574_TMP4011 (A0A1P8UY77)
